Peptidoglycan recycling in Lacibacter luteus

Class: Cell wall biogenesis. Proteins placed by automatic annotation (unreviewed entries).

Member: anhydro-N-acetylmuramic acid kinase (EC 2.7.1.170). Genes: anmK (ESA94_04895, A0A4Q1CNQ7)
  1,6-anhydro-N-acetyl-beta-muramate + ATP + H2O = N-acetyl-D-muramate 6-phosphate + ADP + H(+) [RHEA:24952]
